A KEGG organism pathway
Organism: Pomacea canaliculata (golden apple snail) (Eukaryotes > Animals > other Protostomes > Mollusks)
Derived from the reference map by orthology, which does not show that the pathway is active here.

## Reaction sequence 1 (genes listed for only part of it)
Step 1: [Protein]-L-serine + UDP-N-acetyl-D-galactosamine => Tn antigen. UDP-N-acetyl-D-galactosamine + [Protein]-L-serine <=> UDP + Tn antigen (R05907, EC 2.4.1.41). Catalysed by polypeptide N-acetylgalactosaminyltransferase: 112569925, 112571036, 112564757, 112564391, 112570223, 112563757, 112559500, 112563988, 112554180, 112554181, 112554295, 112554626, 112558135, 112563599, 112563781, 112564840, 112569745, 112569746.
Step 2: Tn antigen => Thomsen-Friedenreich antigen. UDP-D-galactose + Tn antigen <=> UDP + Thomsen-Friedenreich antigen (R05908, EC 2.4.1.122). Catalysed by glycoprotein-N-acetylgalactosamine 3-beta-galactosyltransferase: 112564540, 112563705, 112563707, 112561235, 112561237, 112561238, 112563962, 112562552, 112561165, 112557476, 112561239, 112572746.
Step 3: Thomsen-Friedenreich antigen => (Gal)1 (GalNAc)1 (GlcNAc)1 (Ser/Thr)1. UDP-N-acetyl-D-glucosamine + Thomsen-Friedenreich antigen <=> UDP + G00025 (R05912, EC 2.4.1.102). Catalysed by beta-1,3-galactosyl-O-glycosyl-glycoprotein beta-1,6-N-acetylglucosaminyltransferase: 112574428, 112568760, 112568761, 112568762, 112571042, 112570429, 112568892, 112561191, 112553289, 112553290, 112562773, 112562774, 112562775, 112575127, 112568345, 112554440; N-acetylglucosaminyltransferase 3, mucin type: 112562772, 112570888; beta-1,6-N-acetylglucosaminyltransferase 4: 112571041.
Step 4: From the product of step 1: Tn antigen => (GalNAc)1 (GlcNAc)1 (Ser/Thr)1. Reaction R05909. No gene is listed for this step.
Step 5: (GalNAc)1 (GlcNAc)1 (Ser/Thr)1 => (GalNAc)1 (GlcNAc)2 (Ser/Thr)1. UDP-N-acetyl-D-glucosamine + G00028 <=> UDP + G00029 (R05915, EC 2.4.1.148). Catalysed by N-acetylglucosaminyltransferase 3, mucin type: 112562772, 112570888.
Step 6: From the product of step 1: Tn antigen => (GalNAc)1 (GlcNAc)1 (Ser/Thr)1. UDP-N-acetyl-D-glucosamine + Tn antigen <=> UDP + G00031 (R05910, EC 2.4.1.102). Catalysed by beta-1,3-galactosyl-O-glycosyl-glycoprotein beta-1,6-N-acetylglucosaminyltransferase: 112574428, 112568760, 112568761, 112568762, 112571042, 112570429, 112568892, 112561191, 112553289, 112553290, 112562773, 112562774, 112562775, 112575127, 112568345, 112554440.

The pathway described above: Mucin type O-glycan biosynthesis - Pomacea canaliculata (golden apple snail)
KEGG pathway pcan00512
Class: Metabolism > Glycan biosynthesis and metabolism

O-glycans are a class of glycans that modify serine or threonine residues of proteins. Biosynthesis of O-glycans starts from the transfer of N-acetylgalactosamine (GalNAc) to serine or threonine. The first GalNAc may be extended with sugars including galactose, N-acetylglucosamine, fucose, or sialic acid, but not mannose, glucose, or xylose. Depending on the sugars added, there are four common O-glycan core structures, cores 1 through 4, and an additional four, cores 5 though 8. Mucins are highly O-glycosylated glycoproteins ubiquitous in mucous secretions on cell surfaces and in body fluids. Mucin O-glycans can be branched, and many sugars or groups of sugars are antigenic. Important modifications of mucin O-glycans include O-acetylation of sialic acid and O-sulfation of galactose and N-acetylglucosamine.
